A KEGG organism pathway
Organism: Streptomyces inhibens (Prokaryotes > Bacteria > Actinomycetota > Streptomyces)
Projected from a reference pathway through KEGG orthologs, so not all of it need apply to this organism.

[Reaction sequence 1]
1) beta-D-Glucose 6-phosphate => D-Glucono-1,5-lactone 6-phosphate. beta-D-Glucose 6-phosphate + NADP+ <=> D-Glucono-1,5-lactone 6-phosphate + NADPH + H+ (R02736, EC 1.1.1.363, 1.1.1.49). Catalysed by glucose-6-phosphate 1-dehydrogenase: zwf (KI385_12195). Alternatively: beta-D-Glucose 6-phosphate + NAD+ <=> D-Glucono-1,5-lactone 6-phosphate + NADH + H+ (R10907, EC 1.1.1.363). Catalysed by glucose-6-phosphate 1-dehydrogenase: zwf.
2) D-Glucono-1,5-lactone 6-phosphate => 6-Phospho-D-gluconate. D-Glucono-1,5-lactone 6-phosphate + H2O <=> 6-Phospho-D-gluconate (R02035, EC 3.1.1.31). Catalysed by 6-phosphogluconolactonase: pgl (KI385_12205); 6-phosphogluconolactonase: KI385_37175.
3) 6-Phospho-D-gluconate => D-Ribulose 5-phosphate. 6-Phospho-D-gluconate + NADP+ <=> D-Ribulose 5-phosphate + CO2 + NADPH + H+ (R01528, EC 1.1.1.44). Catalysed by 6-phosphogluconate dehydrogenase: gnd (KI385_23225). Alternatively: 6-Phospho-D-gluconate + NAD+ <=> D-Ribulose 5-phosphate + CO2 + NADH + H+ (R10221, EC 1.1.1.343). Catalysed by 6-phosphogluconate dehydrogenase: gnd.
4) D-Ribulose 5-phosphate <=> D-Xylulose 5-phosphate (R01529, EC 5.1.3.1). Catalysed by ribulose-phosphate 3-epimerase: rpe (KI385_09410).
5) From the product of step 3: D-Ribulose 5-phosphate <=> D-Ribose 5-phosphate. D-Ribose 5-phosphate <=> D-Ribulose 5-phosphate (R01056, EC 5.3.1.6). Catalysed by ribose 5-phosphate isomerase B: KI385_16485.
6) D-Ribose 5-phosphate + D-Xylulose 5-phosphate <=> Sedoheptulose 7-phosphate + D-Glyceraldehyde 3-phosphate. Sedoheptulose 7-phosphate + D-Glyceraldehyde 3-phosphate <=> D-Ribose 5-phosphate + D-Xylulose 5-phosphate (R01641, EC 2.2.1.1). Catalysed by transketolase: tkt (KI385_12185), KI385_33360, KI385_33365, KI385_36925.
7) Sedoheptulose 7-phosphate + D-Glyceraldehyde 3-phosphate <=> D-Erythrose 4-phosphate + D-Fructose 6-phosphate (R08575, EC 2.2.1.2). Catalysed by transaldolase: tal (KI385_12190), KI385_35095, KI385_35135.
8) D-Erythrose 4-phosphate + D-Xylulose 5-phosphate <=> D-Fructose 6-phosphate + D-Glyceraldehyde 3-phosphate. D-Fructose 6-phosphate + D-Glyceraldehyde 3-phosphate <=> D-Erythrose 4-phosphate + D-Xylulose 5-phosphate (R01067, EC 2.2.1.1). Catalysed by transketolase: tkt, KI385_33360, KI385_33365, KI385_36925.
9) D-Fructose 6-phosphate <=> alpha-D-Glucose 6-phosphate. alpha-D-Glucose 6-phosphate <=> D-Fructose 6-phosphate (R13199, EC 5.3.1.9). Catalysed by glucose-6-phosphate isomerase: pgi (KI385_12210); glucose-6-phosphate isomerase, archaeal: KI385_38840.
10) alpha-D-Glucose 6-phosphate <=> beta-D-Glucose 6-phosphate (R02739, EC 5.3.1.9). Catalysed by glucose-6-phosphate isomerase: pgi; glucose-6-phosphate isomerase, archaeal: KI385_38840.

[Reaction sequence 2 (genes listed for only part of it)]
1) D-Ribulose 5-phosphate + Formaldehyde <=> D-arabino-Hex-3-ulose 6-phosphate. Reaction R05338. No gene is listed for this step.
2) D-arabino-Hex-3-ulose 6-phosphate <=> D-Fructose 6-phosphate. Reaction R05339. No gene is listed for this step.
3) D-Fructose 6-phosphate => D-Fructose 1,6-bisphosphate. ATP + D-Fructose 6-phosphate <=> ADP + D-Fructose 1,6-bisphosphate (R00756, EC 2.7.1.11). Catalysed by ATP-dependent phosphofructokinase / diphosphate-dependent phosphofructokinase: KI385_13230, KI385_30760, KI385_39970.
4) D-Fructose 1,6-bisphosphate <=> D-Glyceraldehyde 3-phosphate. D-Fructose 1,6-bisphosphate <=> Glycerone phosphate + D-Glyceraldehyde 3-phosphate (R01068, EC 4.1.2.13). Catalysed by fructose-bisphosphate aldolase, class II: fbaA (KI385_21890), KI385_36475.

[Further reactions]
* 2-Dehydro-3-deoxy-6-phospho-D-gluconate <=> D-Glyceraldehyde 3-phosphate + Pyruvate (R05605, EC 4.1.2.14). Catalysed by 2-dehydro-3-deoxyphosphogluconate aldolase / (4S)-4-hydroxy-2-oxoglutarate aldolase: eda (KI385_14545), KI385_14990, eda (KI385_35430), KI385_38820.
* D-Ribose 5-phosphate <=> 5-Phospho-alpha-D-ribose 1-diphosphate. ATP + D-Ribose 5-phosphate <=> AMP + 5-Phospho-alpha-D-ribose 1-diphosphate (R01049, EC 2.7.6.1). Catalysed by ribose-phosphate pyrophosphokinase: KI385_18990.
* 2-Dehydro-3-deoxy-D-gluconate => 2-Dehydro-3-deoxy-6-phospho-D-gluconate. ATP + 2-Dehydro-3-deoxy-D-gluconate <=> ADP + 2-Dehydro-3-deoxy-6-phospho-D-gluconate (R01541, EC 2.7.1.45). Catalysed by 2-dehydro-3-deoxygluconokinase: KI385_14995, KI385_28800.
* D-Xylulose 5-phosphate => D-Glyceraldehyde 3-phosphate. D-Xylulose 5-phosphate + Orthophosphate <=> Acetyl phosphate + D-Glyceraldehyde 3-phosphate + H2O (R01621, EC 4.1.2.9). Catalysed by xylulose-5-phosphate/fructose-6-phosphate phosphoketolase: KI385_07960.
* D-Fructose 6-phosphate <=> D-Fructose 1,6-bisphosphate. Diphosphate + D-Fructose 6-phosphate <=> Orthophosphate + D-Fructose 1,6-bisphosphate (R00764, EC 2.7.1.90). Catalysed by ATP-dependent phosphofructokinase / diphosphate-dependent phosphofructokinase: KI385_13230, KI385_30760, KI385_39970.
* D-Fructose 1,6-bisphosphate => D-Fructose 6-phosphate. D-Fructose 1,6-bisphosphate + H2O <=> D-Fructose 6-phosphate + Orthophosphate (R00762, EC 3.1.3.11). Catalysed by fructose-1,6-bisphosphatase II: glpX (KI385_29110).
* alpha-D-Glucose 6-phosphate <=> beta-D-Fructose 6-phosphate (R02740, EC 5.3.1.9). Catalysed by glucose-6-phosphate isomerase: pgi; glucose-6-phosphate isomerase, archaeal: KI385_38840.
* D-Gluconic acid => 6-Phospho-D-gluconate. ATP + D-Gluconic acid <=> ADP + 6-Phospho-D-gluconate (R01737, EC 2.7.1.12). Catalysed by gluconokinase: KI385_22090, KI385_28265.
* D-Glucono-1,5-lactone => D-Gluconic acid. D-Glucono-1,5-lactone + H2O <=> D-Gluconic acid (R01519, EC 3.1.1.17). Catalysed by gluconolactonase: KI385_00415.
* D-Ribose <=> D-Ribose 5-phosphate. ATP + D-Ribose <=> ADP + D-Ribose 5-phosphate (R01051, EC 2.7.1.15). Catalysed by ribokinase: KI385_15220.
* beta-D-Glucose <=> D-Glucono-1,5-lactone. beta-D-Glucose + NAD+ <=> D-Glucono-1,5-lactone + NADH + H+ (R01520, EC 1.1.1.47). Catalysed by glucose 1-dehydrogenase: KI385_22120.
* beta-D-Glucose <=> D-Glucono-1,5-lactone. beta-D-Glucose + NADP+ <=> D-Glucono-1,5-lactone + NADPH + H+ (R01521, EC 1.1.1.47). Catalysed by glucose 1-dehydrogenase: KI385_22120.
* 2-Deoxy-D-ribose 5-phosphate <=> D-Glyceraldehyde 3-phosphate. 2-Deoxy-D-ribose 5-phosphate <=> D-Glyceraldehyde 3-phosphate + Acetaldehyde (R01066, EC 4.1.2.4). Catalysed by deoxyribose-phosphate aldolase: deoC (KI385_28445), deoC (KI385_38845).
* Deoxyribose <=> 2-Deoxy-D-ribose 5-phosphate. 2-Deoxy-D-ribose 5-phosphate + ADP <=> Deoxyribose + ATP (R02750, EC 2.7.1.15). Catalysed by ribokinase: KI385_15220.

The pathway described above: Pentose phosphate pathway - Streptomyces inhibens
KEGG pathway sine00030
Class: Metabolism > Carbohydrate metabolism

[Modules complete in this genome]
* Pentose phosphate pathway (Pentose phosphate cycle) (M00004)
* PRPP biosynthesis, ribose-5P => PRPP (M00005)
* Pentose phosphate pathway, oxidative phase, glucose-6P => ribulose-5P (M00006)
* Pentose phosphate pathway, non-oxidative phase, fructose-6P => ribose-5P (M00007)
